Vancomycin resistance - Klebsiella quasipneumoniae
KEGG pathway kqu01502
Organism: Klebsiella quasipneumoniae (Prokaryotes > Bacteria > Enterobacteria > Klebsiella)
Projected from a reference pathway through KEGG orthologs, so not all of it need apply to this organism.
Class: Human Diseases > Drug resistance: antimicrobial

## Genes
  AVR78_09975: D-alanine--D-alanine ligase A [K01921; EC 6.3.2.4]
  ddl (AVR78_08695): D-alanine--D-alanine ligase [K01921; EC 6.3.2.4]
  AVR78_20615: alanine racemase [K01775; EC 5.1.1.1]
  AVR78_06075: alanine racemase [K01775; EC 5.1.1.1]
  AVR78_08665: UDP-N-acetylmuramoyl-tripeptide--D-alanyl-D-alanine ligase [K01929; EC 6.3.2.10]
  AVR78_08670: phospho-N-acetylmuramoyl-pentapeptide-transferase [K01000; EC 2.7.8.13]
  AVR78_08685: undecaprenyldiphospho-muramoylpentapeptide beta-N-acetylglucosaminyltransferase [K02563; EC 2.4.1.227]
